Adenosylcobalamin biosynthesis in Bordetella flabilis

Class: Cofactor biosynthesis. Proteins placed by automatic annotation (unreviewed entries).

Sub-pathway: precorrin-2 from uroporphyrinogen III
Step 1 of 1: uroporphyrinogen-III C-methyltransferase (EC 2.1.1.107); precorrin-2 dehydrogenase (EC 1.3.1.76); sirohydrochlorin ferrochelatase (EC 4.99.1.4). Genes: cysG (BAU07_21580, A0A193GHR9)
  uroporphyrinogen III + 2 S-adenosyl-L-methionine = precorrin-2 + 2 S-adenosyl-L-homocysteine + H(+) [RHEA:32459]
  precorrin-2 + NAD(+) = sirohydrochlorin + NADH + 2 H(+) [RHEA:15613]
  siroheme + 2 H(+) = sirohydrochlorin + Fe(2+) [RHEA:24360]
